Organism: Streptomyces typhae. Proteins placed by automatic annotation (unreviewed entries).

Sub-pathway: D-ribose 5-phosphate from beta-D-ribopyranose
Step 1 of 2: D-ribose pyranase (EC 5.4.99.62). Genes: rbsD (GPA10_07405, A0A6L6WQQ7)
  beta-D-ribopyranose = beta-D-ribofuranose [RHEA:25432]
Step 2 of 2: ribokinase (EC 2.7.1.15). Genes: rbsK (GPA10_07400, A0A6L6WWL8), rbsK (GPA10_20305, A0A6L6X011)
  D-ribose + ATP = D-ribose 5-phosphate + ADP + H(+) [RHEA:13697]

Pathway: D-ribose degradation (carbohydrate metabolism) in Streptomyces typhae.
